Protein modification > phosphorylation > protein kinase (VPS15)
Chara braunii, MapMan bin assignment (PLAZA 5.0)

Identifier: 18.4.18
Parent bin: Protein modification > phosphorylation

Genes assigned to this bin (1):
- CBR_g47981
